# Coenzyme metabolism > molybdenum cofactor biosynthesis > molybdopterin biosynthesis > sulphurylase (CNX5)

Organism: Cucumis sativus
Source: MapMan bin assignment (MapMan store resource 536)

Genes assigned to this bin (1):
- csav3_3g004900

Identifier: 7.1.2.1
Parent bin: Coenzyme metabolism > molybdenum cofactor biosynthesis > molybdopterin biosynthesis
